Lipoprotein biosynthesis (N-acyl transfer) in Microcella alkalica

Class: Protein modification. Proteins placed by automatic annotation (unreviewed entries).

Member: apolipoprotein N-acyltransferase (EC 2.3.1.269). Genes: lnt (FHX53_000763, A0A839E3E2)
  N-terminal S-1,2-diacyl-sn-glyceryl-L-cysteinyl-[lipoprotein] + a glycerophospholipid = N-acyl-S-1,2-diacyl-sn-glyceryl-L-cysteinyl-[lipoprotein] + a 2-acyl-sn-glycero-3-phospholipid + H(+) [RHEA:48228]
